MapMan bin: RNA processing > RNA surveillance > non-canonical RNA decapping and decay > decapping nuclease (DXO1)
Species: Triticum aestivum
Database: MapMan bin assignment (PLAZA 5.0)
Identifier: 16.4.3.1
Parent bin: RNA processing > RNA surveillance > non-canonical RNA decapping and decay

Genes assigned to this bin (3):
- LOC123181891 (NAD-capped RNA hydrolase DXO1-like)
- LOC123131394 (NAD-capped RNA hydrolase DXO1)
- LOC123054480 (NAD-capped RNA hydrolase DXO1)
